A KEGG organism pathway
Organism: Candidatus Nitrosotenuis cloacae (Prokaryotes > Archaea > Nitrososphaerota > Nitrosotenuis)
Projected from a reference pathway through KEGG orthologs, so not all of it need apply to this organism.

## Genes
  SU86_007470: UDP-glucuronosyltransferase [K02563; EC 2.4.1.227]

This pathway is Vancomycin resistance - Candidatus Nitrosotenuis cloacae.
KEGG pathway tah01502
Class: Human Diseases > Drug resistance: antimicrobial
